CTRC: predicted functional interactions
Reactome functional interaction network. Organism: Homo sapiens.

CTRC has a predicted functional interaction (classifier score) with CELA2A (0.93), CELA2B (0.91), CELA3A (0.90), CELA3B (0.90), CPA1 (0.90), CPA2 (0.89), CTRB2 (0.92), MST1L (0.89).